Alginate biosynthesis in Rhodovarius crocodyli

Class: Glycan biosynthesis. Proteins placed by automatic annotation (unreviewed entries).

Other members. Genes: EOD42_13095 (A0A437MEJ1), EOD42_07855 (A0A437MJ68), EOD42_07860 (A0A437MJF2)
